A KEGG organism pathway
Organism: Paucilactobacillus oligofermentans (Prokaryotes > Bacteria > Bacilli > Paucilactobacillus)
Genes are placed on KEGG's reference pathway by orthology. The organism may not use every step.

[Reactions]
Propanoyl phosphate <=> Propanoyl-CoA. Propanoyl-CoA + Orthophosphate <=> Propanoyl phosphate + CoA (R00921, EC 2.3.1.8). Catalysed by phosphate acetyltransferase: pta (LACOL_1361).
Enzyme N6-(dihydrolipoyl)lysine => Enzyme N6-(lipoyl)lysine. Enzyme N6-(dihydrolipoyl)lysine + NAD+ <=> Enzyme N6-(lipoyl)lysine + NADH + H+ (R07618, EC 1.8.1.4). Catalysed by dihydrolipoyl dehydrogenase: pdhD (LACOL_1150).
Propanoate <=> Propanoyl-CoA. Acetyl-CoA + Propanoate <=> Acetate + Propanoyl-CoA (R00928, EC 2.8.3.1). Catalysed by propionate CoA-transferase: LACOL_1477.
Propanoate <=> Propanoyl phosphate. ATP + Propanoate <=> ADP + Propanoyl phosphate (R01353, EC 2.7.2.1). Catalysed by acetate kinase: ackA (LACOL_1217).
Acetyl-CoA => Malonyl-CoA. ATP + Acetyl-CoA + HCO3- <=> ADP + Orthophosphate + Malonyl-CoA (R00742, EC 6.4.1.2). Catalysed by acetyl-CoA carboxylase, biotin carboxylase subunit: accC (LACOL_1453); acetyl-CoA carboxylase carboxyl transferase subunit alpha: accA (LACOL_1451); acetyl-CoA carboxylase carboxyl transferase subunit beta: accD (LACOL_1452); acetyl-CoA carboxylase biotin carboxyl carrier protein: accB (LACOL_1454).
2-Hydroxybutanoic acid <=> 2-Oxobutanoate. 2-Hydroxybutanoic acid + NAD+ <=> 2-Oxobutanoate + NADH + H+ (R01000, EC 1.1.1.27). Catalysed by L-lactate dehydrogenase: ldh (LACOL_1517).
Hydroxyacetone => Propane-1,2-diol. Propane-1,2-diol + NAD+ <=> Hydroxyacetone + NADH + H+ (R10717, EC 1.1.1.6). Catalysed by glycerol dehydrogenase: gldA (LACOL_0123).
(S)-Lactaldehyde <=> Methylglyoxal. (S)-Lactaldehyde + NAD+ <=> Methylglyoxal + NADH + H+ (R10715, EC 1.1.1.6). Catalysed by glycerol dehydrogenase: gldA.
Propanal => Propane-1-ol. Propane-1-ol + NAD+ <=> Propanal + NADH + H+ (R02377, EC 1.1.1.202). Catalysed by 1,3-propanediol dehydrogenase: dhaT (LACOL_0222).
(S)-Lactate <=> Lactoyl-CoA. Lactoyl-CoA + Propanoate <=> (S)-Lactate + Propanoyl-CoA (R01449, EC 2.8.3.1). Catalysed by propionate CoA-transferase: LACOL_1477.

This pathway is Propanoate metabolism - Paucilactobacillus oligofermentans.
KEGG pathway lol00640
Class: Metabolism > Carbohydrate metabolism
